Organism: Singulisphaera acidiphila DSM 18658, genome GCF_000242455.2 (Planctomycetota); 7 of 10 orthologous groups of one pathway present.

- ThrA, Homoserine dehydrogenase (COG0460; EC 1.1.1.3): SINAC_RS29130 (WP_015249147.1, 434 aa)
  (1) L-homoserine + NAD(+) = L-aspartate 4-semialdehyde + NADH + H(+). (2) L-homoserine + NADP(+) = L-aspartate 4-semialdehyde + NADPH + H(+)
- MetC, Cystathionine gamma-synthase (COG0626; EC 2.5.1.48): SINAC_RS00375 (WP_015243721.1, 403 aa), SINAC_RS17345 (WP_015246927.1, 394 aa), SINAC_RS35245 (WP_015250313.1, 386 aa)
  O-succinyl-L-homoserine + L-cysteine = L,L-cystathionine + succinate + H(+)
- MET2, Homoserine O-acetyltransferase (COG2021; EC 2.3.1.31): SINAC_RS04015 (WP_020465913.1, 315 aa)
  L-homoserine + acetyl-CoA = O-acetyl-L-homoserine + CoA
- MetE, Methionine synthase II (cobalamin-independent) (COG0620; EC 2.1.1.14): SINAC_RS04380 (WP_015244482.1, 773 aa), SINAC_RS27890 (WP_015248915.1, 342 aa)
  5-methyltetrahydropteroyltri-L-glutamate + L-homocysteine = tetrahydropteroyltri-L-glutamate + L-methionine
- MetH1, Methionine synthase I (cobalamin-dependent), methyltransferase domain (COG0646; EC 2.1.1.13): SINAC_RS12955 (WP_015246096.1, 1237 aa), SINAC_RS31365 (WP_015249568.1, 265 aa)
  (6S)-5-methyl-5,6,7,8-tetrahydrofolate + L-homocysteine = (6S)-5,6,7,8-tetrahydrofolate + L-methionine
- MetH2, Methionine synthase I, cobalamin-binding domain (COG1410; EC 2.1.1.13): SINAC_RS12955 (WP_015246096.1, 1237 aa)
  (6S)-5-methyl-5,6,7,8-tetrahydrofolate + L-homocysteine = (6S)-5,6,7,8-tetrahydrofolate + L-methionine
- MetK, S-adenosylmethionine synthetase (COG0192; EC 2.5.1.6): SINAC_RS02750 (WP_015244176.1, 393 aa)
  L-methionine + ATP + H2O = S-adenosyl-L-methionine + phosphate + diphosphate
Not found in this genome: MetA (COG1897), MET17 (COG2873), MetK2 (COG1812)

Pathway or system: Methionine biosynthesis.
